Protein glycosylation in Ectocarpus siliculosus

Class: Protein modification. Proteins placed by automatic annotation (unreviewed entries).

Member: alpha-1,3-mannosyl-glycoprotein 2-beta-N-acetylglucosaminyltransferase (EC 2.4.1.101). Genes: GnT1 (Esi_0333_0017, D7FXV4), Esi_0007_0222 (D8LRW8)
  N(4)-(alpha-D-Man-(1->3)-[alpha-D-Man-(1->3)-[alpha-D-Man-(1->6)]-alpha-D-Man-(1->6)]-beta-D-Man-(1->4)-beta-D-GlcNAc-(1->4)-beta-D-GlcNAc)-L-asparaginyl-[protein] (N-glucan mannose isomer 5A1,2) + UDP-N-acetyl-alpha-D-glucosamine = N(4)-{beta-D-GlcNAc-(1->2)-alpha-D-Man-(1->3)-[alpha-D-Man-(1->3)-[alpha-D-Man-(1->6)]-alpha-D-Man-(1->6)]-beta-D-Man-(1->4)-beta-D-GlcNAc-(1->4)-beta-D-GlcNAc}-L-asparaginyl-[protein] + UDP + H(+) [RHEA:11456]
Member: UDP-N-acetylglucosamine--dolichyl-phosphate N-acetylglucosaminephosphotransferase (EC 2.7.8.15). Genes: DPAGT1 (Esi_0111_0044, D8LCV2)
  a di-trans,poly-cis-dolichyl phosphate + UDP-N-acetyl-alpha-D-glucosamine = an N-acetyl-alpha-D-glucosaminyl-diphospho-di-trans,poly-cis-dolichol + UMP [RHEA:13289]
Member: dolichyldiphosphatase (EC 3.6.1.43). Genes: DOLPP1 (Esi_0101_0025, D7FGQ9)
  a di-trans,poly-cis-dolichyl diphosphate + H2O = a di-trans,poly-cis-dolichyl phosphate + phosphate + H(+) [RHEA:14385]
Member: dolichyl-phosphate beta-D-mannosyltransferase (EC 2.4.1.83). Genes: DPM1 (Esi_0002_0087, D7FQ07)
  a di-trans,poly-cis-dolichyl phosphate + GDP-alpha-D-mannose = a di-trans,poly-cis-dolichyl beta-D-mannosyl phosphate + GDP [RHEA:21184]
Member: dolichyl-diphosphooligosaccharide--protein glycotransferase (EC 2.4.99.18). Genes: STT3 (Esi_0529_0014, D7G3U2)
  a di-trans,poly-cis-dolichyl diphosphooligosaccharide + L-asparaginyl-[protein] = N(4)-(oligosaccharide-(1->4)-N-acetyl-beta-D-glucosaminyl-(1->4)-N-acetyl-beta-D-glucosaminyl)-L-asparaginyl-[protein] + a di-trans,poly-cis-dolichyl diphosphate + H(+) [RHEA:22980]
Member: GDP-Man:Man1GlcNAc2-PP-dolichol alpha-1,3-mannosyltransferase (EC 2.4.1.132); GDP-Man:Man2GlcNAc2-PP-dolichol alpha-1,6-mannosyltransferase (EC 2.4.1.257). Genes: ALG2 (Esi_0097_0063, D7G9B9)
  a beta-D-Man-(1->4)-beta-D-GlcNAc-(1->4)-alpha-D-GlcNAc-diphospho-di-trans,poly-cis-dolichol + GDP-alpha-D-mannose = an alpha-D-Man-(1->3)-beta-D-Man-(1->4)-beta-D-GlcNAc-(1->4)-alpha-D-GlcNAc-diphospho-di-trans,poly-cis-dolichol + GDP + H(+) [RHEA:29515]
  an alpha-D-Man-(1->3)-beta-D-Man-(1->4)-beta-D-GlcNAc-(1->4)-alpha-D-GlcNAc-diphospho-di-trans,poly-cis-dolichol + GDP-alpha-D-mannose = an alpha-D-Man-(1->3)-[alpha-D-Man-(1->6)]-beta-D-Man-(1->4)-beta-D-GlcNAc-(1->4)-alpha-D-GlcNAc-diphospho-di-trans,poly-cis-dolichol + GDP + H(+) [RHEA:29519]
Member: GDP-Man:Man3GlcNAc2-PP-dolichol alpha-1,2-mannosyltransferase (EC 2.4.1.131). Genes: ALG11 (Esi_0201_0024, D8LI23)
  an alpha-D-Man-(1->3)-[alpha-D-Man-(1->6)]-beta-D-Man-(1->4)-beta-D-GlcNAc-(1->4)-alpha-D-GlcNAc-diphospho-di-trans,poly-cis-dolichol + 2 GDP-alpha-D-mannose = an alpha-D-Man-(1->2)-alpha-D-Man-(1->2)-alpha-D-Man-(1->3)-[alpha-D-Man-(1->6)]-beta-D-Man-(1->4)-beta-D-GlcNAc-(1->4)-alpha-D-GlcNAc-diphospho-di-trans,poly-cis-dolichol + 2 GDP + 2 H(+) [RHEA:29523]
Member: dolichyl-P-Man:Man7GlcNAc2-PP-dolichol alpha-1,6-mannosyltransferase (EC 2.4.1.260). Genes: ALG12 (Esi_0045_0003, D7G1E8)
  an alpha-D-Man-(1->2)-alpha-D-Man-(1->2)-alpha-D-Man-(1->3)-[alpha-D-Man-(1->2)-alpha-D-Man-(1->3)-alpha-D-Man-(1->6)]-beta-D-Man-(1->4)-beta-D-GlcNAc-(1->4)-alpha-D-GlcNAc-diphospho-di-trans,poly-cis-dolichol + a di-trans,poly-cis-dolichyl beta-D-mannosyl phosphate = an alpha-D-Man-(1->2)-alpha-D-Man-(1->2)-alpha-D-Man-(1->3)-[alpha-D-Man-(1->2)-alpha-D-Man-(1->3)-[alpha-D-Man-(1->6)]-alpha-D-Man-(1->6)]-beta-D-Man-(1->4)-beta-D-GlcNAc-(1->4)-alpha-D-GlcNAc-diphospho-di-trans,poly-cis-dolichol + a di-trans,poly-cis-dolichyl phosphate + H(+) [RHEA:29535]
Other members. Genes: RPN1 (Esi_0146_0050, D7FKM8), ALG9 (Esi_0149_0036, D7FKV5), Esi_0149_0039 (D7FKV6), Esi_0032_0135 (D7FX68), ALG8 (Esi_0437_0005, D7G161), ALG6 (Esi_0442_0014, D7G191), DAD1 (Esi_0046_0016, D7G1T4), FucT (Esi_0050_0098, D7G396), Esi_0529_0017 (D7G3U3), OST48 (Esi_0091_0034, D7G8P3), Esi_0026_0166 (D8LJQ1), Esi_0038_0156 (D8LM32), Esi_0009_0092 (D8LTQ4), B4GALT3 (Esi_0090_0070, D8LTZ3), RPN2 (Esi_0099_0077, D8LUB5)
